Organism: Caldimonas brevitalea. Proteins placed by automatic annotation (unreviewed entries).

Sub-pathway: glycolate from 2-phosphoglycolate
Step 1 of 1: phosphoglycolate phosphatase (EC 3.1.3.18). Genes: AAW51_3723 (A0A0G3BLU8), AAW51_4944 (A0A0G3BYM9)
  2-phosphoglycolate + H2O = glycolate + phosphate [RHEA:14369]

Pathway: glycolate biosynthesis (organic acid metabolism) in Caldimonas brevitalea.
